Organism: Bifidobacterium boum. Proteins placed by automatic annotation (unreviewed entries).

Sub-pathway: L-leucine from 3-methyl-2-oxobutanoate
Step 1 of 4: 2-isopropylmalate synthase (EC 2.3.3.13). Genes: leuA (BBOU_0235, A0A086ZQH3)
  3-methyl-2-oxobutanoate + acetyl-CoA + H2O = (2S)-2-isopropylmalate + CoA + H(+) [RHEA:21524]
Step 2 of 4: 3-isopropylmalate dehydratase (EC 4.2.1.33). Genes: leuD (BBOU_0911, A0A086ZLG4), leuC (BBOU_0912, A0A086ZLG5)
  (2R,3S)-3-isopropylmalate = (2S)-2-isopropylmalate [RHEA:32287]
Step 3 of 4: 3-isopropylmalate dehydrogenase (EC 1.1.1.85). Genes: leuB (BBOU_0791, A0A086ZQ61)
  (2R,3S)-3-isopropylmalate + NAD(+) = 4-methyl-2-oxopentanoate + CO2 + NADH [RHEA:32271]
Step 4 of 4: branched-chain-amino-acid transaminase (EC 2.6.1.42). Genes: BBOU_0111 (A0A086ZRU8)
  L-leucine + 2-oxoglutarate = 4-methyl-2-oxopentanoate + L-glutamate [RHEA:18321]
  L-valine + 2-oxoglutarate = 3-methyl-2-oxobutanoate + L-glutamate [RHEA:24813]
  L-isoleucine + 2-oxoglutarate = (S)-3-methyl-2-oxopentanoate + L-glutamate [RHEA:24801]

Pathway: L-leucine biosynthesis (amino-acid biosynthesis) in Bifidobacterium boum.
